Subunit: PRODH
Organism: Homo sapiens

Predicted complexes listed under this subunit:
1. PRODH, SLC23A3 [hu.MAP2, hu.MAP3]